A KEGG organism pathway
Organism: Microbacterium lemovicicum (Prokaryotes > Bacteria > Actinomycetota > Microbacterium)
Derived from the reference map by orthology, which does not show that the pathway is active here.

## Reaction sequence 1
1) D-Glyceraldehyde 3-phosphate + Pyruvate <=> 1-Deoxy-D-xylulose 5-phosphate. Pyruvate + D-Glyceraldehyde 3-phosphate <=> 1-Deoxy-D-xylulose 5-phosphate + CO2 (R05636, EC 2.2.1.7). Catalysed by 1-deoxy-D-xylulose-5-phosphate synthase: dxs_1 (CVS47_01432).
2) 1-Deoxy-D-xylulose 5-phosphate => 2-C-Methyl-D-erythritol 4-phosphate. 2-C-Methyl-D-erythritol 4-phosphate + NADP+ <=> 1-Deoxy-D-xylulose 5-phosphate + NADPH + H+ (R05688, EC 1.1.1.267). Catalysed by 1-deoxy-D-xylulose-5-phosphate reductoisomerase: dxr (CVS47_00967).
3) 2-C-Methyl-D-erythritol 4-phosphate => 4-(Cytidine 5'-diphospho)-2-C-methyl-D-erythritol. 2-C-Methyl-D-erythritol 4-phosphate + CTP <=> 4-(Cytidine 5'-diphospho)-2-C-methyl-D-erythritol + Diphosphate (R05633, EC 2.7.7.60). Catalysed by 2-C-methyl-D-erythritol 4-phosphate cytidylyltransferase / 2-C-methyl-D-erythritol 2,4-cyclodiphosphate synthase: ispF (CVS47_02240).
4) 4-(Cytidine 5'-diphospho)-2-C-methyl-D-erythritol => 2-Phospho-4-(cytidine 5'-diphospho)-2-C-methyl-D-erythritol. 4-(Cytidine 5'-diphospho)-2-C-methyl-D-erythritol + ATP <=> 2-Phospho-4-(cytidine 5'-diphospho)-2-C-methyl-D-erythritol + ADP (R05634, EC 2.7.1.148). Catalysed by 4-diphosphocytidyl-2-C-methyl-D-erythritol kinase: ispE (CVS47_01993).
5) 2-Phospho-4-(cytidine 5'-diphospho)-2-C-methyl-D-erythritol => 2-C-Methyl-D-erythritol 2,4-cyclodiphosphate. 2-Phospho-4-(cytidine 5'-diphospho)-2-C-methyl-D-erythritol <=> 2-C-Methyl-D-erythritol 2,4-cyclodiphosphate + CMP (R05637, EC 4.6.1.12). Catalysed by 2-C-methyl-D-erythritol 4-phosphate cytidylyltransferase / 2-C-methyl-D-erythritol 2,4-cyclodiphosphate synthase: ispF.
6) 2-C-Methyl-D-erythritol 2,4-cyclodiphosphate => 1-Hydroxy-2-methyl-2-butenyl 4-diphosphate. 2-C-Methyl-D-erythritol 2,4-cyclodiphosphate + 2 Reduced ferredoxin <=> 1-Hydroxy-2-methyl-2-butenyl 4-diphosphate + H2O + 2 Oxidized ferredoxin (R08689, EC 1.17.7.1). Catalysed by (E)-4-hydroxy-3-methylbut-2-enyl-diphosphate synthase: ispG (CVS47_00973). Alternatively: 1-Hydroxy-2-methyl-2-butenyl 4-diphosphate + H2O + Oxidized flavodoxin <=> 2-C-Methyl-D-erythritol 2,4-cyclodiphosphate + Reduced flavodoxin (R10859, EC 1.17.7.3). Catalysed by (E)-4-hydroxy-3-methylbut-2-enyl-diphosphate synthase: ispG.
7) 1-Hydroxy-2-methyl-2-butenyl 4-diphosphate => Isopentenyl diphosphate. 1-Hydroxy-2-methyl-2-butenyl 4-diphosphate + 2 Reduced ferredoxin + 2 H+ <=> Isopentenyl diphosphate + 2 Oxidized ferredoxin + H2O (R05884, EC 1.17.7.4). Catalysed by 4-hydroxy-3-methylbut-2-en-1-yl diphosphate reductase: ispH1 (CVS47_01934).
8) Isopentenyl diphosphate <=> Dimethylallyl diphosphate (R01123, EC 5.3.3.2). Catalysed by isopentenyl-diphosphate Delta-isomerase: idi (CVS47_01816).

## Reaction sequence 2
1) Dimethylallyl diphosphate + Isopentenyl diphosphate => Geranyl diphosphate. Dimethylallyl diphosphate + Isopentenyl diphosphate <=> Diphosphate + Geranyl diphosphate (R01658, EC 2.5.1.1). Catalysed by geranylgeranyl diphosphate synthase, type I: CVS47_01162, ispB_1 (CVS47_01817).
2) Geranyl diphosphate + Isopentenyl diphosphate => trans,trans-Farnesyl diphosphate. Geranyl diphosphate + Isopentenyl diphosphate <=> Diphosphate + trans,trans-Farnesyl diphosphate (R02003, EC 2.5.1.10). Catalysed by geranylgeranyl diphosphate synthase, type I: CVS47_01162, ispB_1.
3) trans,trans-Farnesyl diphosphate + Isopentenyl diphosphate => Geranylgeranyl diphosphate. trans,trans-Farnesyl diphosphate + Isopentenyl diphosphate <=> Diphosphate + Geranylgeranyl diphosphate (R02061, EC 2.5.1.29). Catalysed by geranylgeranyl diphosphate synthase, type I: CVS47_01162, ispB_1.

## Further reactions
* Acetyl-CoA <=> Acetoacetyl-CoA. 2 Acetyl-CoA <=> CoA + Acetoacetyl-CoA (R00238, EC 2.3.1.9). Catalysed by acetyl-CoA C-acetyltransferase: CVS47_01727.
* Geranyl diphosphate + Isopentenyl diphosphate => 2-cis,6-trans-Farnesyl diphosphate. Geranyl diphosphate + Isopentenyl diphosphate <=> 2-cis,6-trans-Farnesyl diphosphate + Diphosphate (R08528, EC 2.5.1.68). Catalysed by short-chain Z-isoprenyl diphosphate synthase: CVS47_01943.
* 1-Hydroxy-2-methyl-2-butenyl 4-diphosphate => Dimethylallyl diphosphate. Dimethylallyl diphosphate + 2 Oxidized ferredoxin + H2O <=> 1-Hydroxy-2-methyl-2-butenyl 4-diphosphate + 2 Reduced ferredoxin + 2 H+ (R08210, EC 1.17.7.4). Catalysed by 4-hydroxy-3-methylbut-2-en-1-yl diphosphate reductase: ispH1.
* trans,trans-Farnesyl diphosphate => di-trans,poly-cis-Undecaprenyl diphosphate. trans,trans-Farnesyl diphosphate + 8 Isopentenyl diphosphate <=> di-trans,poly-cis-Undecaprenyl diphosphate + 8 Diphosphate (R06447, EC 2.5.1.31). Catalysed by undecaprenyl diphosphate synthase: CVS47_01511.

## Compounds on the reference map, across all species
Pyruvate; Acetyl-CoA; D-Glyceraldehyde 3-phosphate; Isopentenyl diphosphate; Dimethylallyl diphosphate; Acetoacetyl-CoA; Geranyl diphosphate; Geranylgeranyl diphosphate; (S)-3-Hydroxy-3-methylglutaryl-CoA; (R)-Mevalonate; trans,trans-Farnesyl diphosphate; (R)-5-Phosphomevalonate; (2E,6E)-Farnesol; (R)-5-Diphosphomevalonate; all-trans-Hexaprenyl diphosphate; cis-1,4-Polyisoprene; 2-trans,6-trans-Farnesal; all-trans-Nonaprenyl diphosphate; all-trans-Octaprenyl diphosphate; all-trans-Heptaprenyl diphosphate; Protein C-terminal S-farnesyl-L-cysteine; di-trans,poly-cis-Undecaprenyl diphosphate; Protein C-terminal S-farnesyl-L-cysteine methyl ester; Phytyl diphosphate; ditrans,polycis-Polyprenyl diphosphate; Polyprenol; 2-C-Methyl-D-erythritol 4-phosphate; 4-(Cytidine 5'-diphospho)-2-C-methyl-D-erythritol; 2-Phospho-4-(cytidine 5'-diphospho)-2-C-methyl-D-erythritol; 1-Deoxy-D-xylulose 5-phosphate; 2-C-Methyl-D-erythritol 2,4-cyclodiphosphate; 1-Hydroxy-2-methyl-2-butenyl 4-diphosphate; Isoprene; 2-cis,6-trans-Farnesyl diphosphate; all-trans-Decaprenyl diphosphate; trans,octacis-Decaprenyl diphosphate; Farnesylcysteine; 2-cis,6-cis-Farnesyl diphosphate; tritrans,heptacis-Undecaprenyl diphosphate; trans,polycis-Polyprenyl diphosphate; S-Farnesyl protein; trans,trans-Farnesyl phosphate; Isopentenyl phosphate; (R)-Mevalonate 3-phosphate; (R)-Mevalonate 3,5-bisphosphate; trans-Anhydromevalonate 5-phosphate

Name of this pathway: Terpenoid backbone biosynthesis - Microbacterium lemovicicum
KEGG pathway mlv00900
Class: Metabolism > Metabolism of terpenoids and polyketides

Terpenoids, also known as isoprenoids, are a large class of natural products consisting of isoprene (C5) units. There are two biosynthetic pathways, the mevalonate pathway and the non-mevalonate pathway or the MEP/DOXP pathway, for the terpenoid building blocks: isopentenyl diphosphate (IPP) and dimethylallyl diphosphate (DMAPP). The action of prenyltransferases then generates higher-order building blocks: geranyl diphosphate (GPP), farsenyl diphosphate (FPP), and geranylgeranyl diphosphate (GGPP), which are the precursors of monoterpenoids (C10), sesquiterpenoids (C15), and diterpenoids (C20), respectively. Condensation of these building blocks gives rise to the precursors of sterols (C30) and carotenoids (C40). The MEP/DOXP pathway is absent in higher animals and fungi, but in green plants the MEP/DOXP and mevalonate pathways co-exist in separate cellular compartments. The MEP/DOXP pathway, operating in the plastids, is responsible for the formation of essential oil monoterpenes and linalyl acetate, some sesquiterpenes, diterpenes, and carotenoids and phytol. The mevalonate pathway, operating in the cytosol, gives rise to triterpenes, sterols, and most sesquiterpenes.

## Modules complete in this genome
* C10-C20 isoprenoid biosynthesis, bacteria (M00364)
* C10-C20 isoprenoid biosynthesis, archaea (M00365)
* C5 isoprenoid biosynthesis, non-mevalonate pathway (M00096)

## Related pathways
* Glycolysis / Gluconeogenesis; Ubiquinone and other terpenoid-quinone biosynthesis; Cysteine and methionine metabolism; Carotenoid biosynthesis
